Organism: Paracoccus sigandri. Proteins placed by automatic annotation (unreviewed entries).

Sub-pathway: D-ribose 5-phosphate from D-ribulose 5-phosphate (non-oxidative stage)
Step 1 of 1: ribose-5-phosphate isomerase (EC 5.3.1.6). Genes: rpiA (D3P05_15755, A0A419A4B0)
  aldehydo-D-ribose 5-phosphate = D-ribulose 5-phosphate [RHEA:14657]

Sub-pathway: D-glyceraldehyde 3-phosphate and beta-D-fructose 6-phosphate from D-ribose 5-phosphate and D-xylulose 5-phosphate (non-oxidative stage)
Step 2 of 3: transaldolase (EC 2.2.1.2). Genes: fsa (D3P05_15545, A0A419A483)
  D-sedoheptulose 7-phosphate + D-glyceraldehyde 3-phosphate = D-erythrose 4-phosphate + beta-D-fructose 6-phosphate [RHEA:17053]

Sub-pathway: D-ribulose 5-phosphate from D-glucose 6-phosphate (oxidative stage)
Step 1 of 3: glucose-6-phosphate dehydrogenase (NADP(+)) (EC 1.1.1.49); glucose-6-phosphate dehydrogenase [NAD(P)(+)] (EC 1.1.1.363). Genes: zwf (D3P05_01915, A0A419ABM8)
  D-glucose 6-phosphate + NADP(+) = 6-phospho-D-glucono-1,5-lactone + NADPH + H(+) [RHEA:15841]
Step 2 of 3: 6-phosphogluconolactonase (EC 3.1.1.31). Genes: pgl (D3P05_01910, A0A419ABQ1)
  6-phospho-D-glucono-1,5-lactone + H2O = 6-phospho-D-gluconate + H(+) [RHEA:12556]
Step 3 of 3: phosphogluconate dehydrogenase (NADP(+)-dependent, decarboxylating) (EC 1.1.1.44). Genes: gndA (D3P05_02460, A0A419AB97)
  6-phospho-D-gluconate + NADP(+) = D-ribulose 5-phosphate + CO2 + NADPH [RHEA:10116]

Pathway: pentose phosphate pathway (carbohydrate degradation) in Paracoccus sigandri.
